L-serine biosynthesis in Suttonella ornithocola

Class: Amino-acid biosynthesis. Proteins placed by automatic annotation (unreviewed entries).

Sub-pathway: L-serine from 3-phospho-D-glycerate
Step 1 of 3: phosphoglycerate dehydrogenase (EC 1.1.1.95); 2-oxoglutarate reductase (EC 1.1.1.399). Genes: serA (NCTC13337_02437, A0A380MYR4)
  (2R)-3-phosphoglycerate + NAD(+) = 3-phosphooxypyruvate + NADH + H(+) [RHEA:12641]
  (R)-2-hydroxyglutarate + NAD(+) = 2-oxoglutarate + NADH + H(+) [RHEA:49612]
Step 2 of 3: phosphoserine transaminase (EC 2.6.1.52). Genes: serC (NCTC13337_01507, A0A380MSV1)
  O-phospho-L-serine + 2-oxoglutarate = 3-phosphooxypyruvate + L-glutamate [RHEA:14329]
  4-(phosphooxy)-L-threonine + 2-oxoglutarate = (R)-3-hydroxy-2-oxo-4-phosphooxybutanoate + L-glutamate [RHEA:16573]
